UMP biosynthesis via de novo pathway in Flexibacter flexilis DSM 6793

Class: Pyrimidine metabolism. Proteins placed by automatic annotation (unreviewed entries).

Sub-pathway: (S)-dihydroorotate from bicarbonate
Step 1 of 3: carbamoyl-phosphate synthase (glutamine-hydrolyzing) (EC 6.3.5.5); glutaminase (EC 3.5.1.2). Genes: carA (SAMN05421780_109132, A0A1I1LU61)
  hydrogencarbonate + L-glutamine + 2 ATP + H2O = carbamoyl phosphate + L-glutamate + 2 ADP + phosphate + 2 H(+) [RHEA:18633]
  L-glutamine + H2O = L-glutamate + NH4(+) [RHEA:15889]
Step 2 of 3: aspartate carbamoyltransferase (EC 2.1.3.2). Genes: pyrB (SAMN05421780_104120, A0A1I1HX17)
  carbamoyl phosphate + L-aspartate = N-carbamoyl-L-aspartate + phosphate + H(+) [RHEA:20013]

Sub-pathway: orotate from (S)-dihydroorotate (quinone route)
Step 1 of 1: dihydroorotate dehydrogenase (quinone) (EC 1.3.5.2). Genes: pyrD (SAMN05421780_107208, A0A1I1KU06)
  (S)-dihydroorotate + a quinone = orotate + a quinol [RHEA:30187]

Sub-pathway: UMP from orotate
Step 1 of 2: orotate phosphoribosyltransferase (EC 2.4.2.10). Genes: pyrE (SAMN05421780_101338, A0A1I1DMV2)
  orotidine 5'-phosphate + diphosphate = orotate + 5-phospho-alpha-D-ribose 1-diphosphate [RHEA:10380]
Step 2 of 2: orotidine-5'-phosphate decarboxylase (EC 4.1.1.23). Genes: SAMN05421780_106122 (A0A1I1K197)
  orotidine 5'-phosphate + H(+) = UMP + CO2 [RHEA:11596]
